MapMan bin: Protein homeostasis > ubiquitin-proteasome system > ubiquitin-fold protein deconjugation > ubiquitin deconjugation > UBP deubiquitinase activities > deubiquitinase (UBP5/8-11)
Species: Cucumis sativus
Database: MapMan bin assignment (MapMan store resource 536)
Identifier: 19.2.3.1.1.3
Parent bin: Protein homeostasis > ubiquitin-proteasome system > ubiquitin-fold protein deconjugation > ubiquitin deconjugation > UBP deubiquitinase activities

Genes assigned to this bin (4):
csav3_6g038640, csav3_3g038160, csav3_5g001580, csav3_1g013030
